Paraburkholderia_fungorum_MAG_04_testmultiplegenomes (TheMEMOLab/SalmonMicrobialGenomeAtlas_SMGA): genome-scale metabolic model of Paraburkholderia fungorum
File Paraburkholderia_fungorum_MAG_04_testmultiplegenomes.mat in the GitHub repository TheMEMOLab/SalmonMicrobialGenomeAtlas_SMGA.

The model has 1559 reactions, 1385 metabolites and 1714 genes. Metabolites by compartment: cytosol 1246, extracellular space 139.
The model file names no subsystems; reactions are grouped by the subsystem or pathway that their identifiers have in BiGG, VMH, KEGG or MetaCyc, so a group may be only a fragment of its pathway.

Subsystems (reactions, genes):
- Reactions with no subsystem: 346, 333
- Transport: 169, 387
- Exchange/demand reaction: 135, 0
- Purine metabolism: 74, 84
- Pyrimidine metabolism: 45, 45
- Arginine and proline metabolism: 39, 72
- Porphyrin and chlorophyll metabolism: 38, 40
- Fatty acid biosynthesis: 33, 45
- Glycine, serine and threonine metabolism: 31, 70
- Pentose phosphate pathway: 23, 32
- Phenylalanine, tyrosine and tryptophan biosynthesis: 20, 24
- Cysteine and methionine metabolism: 19, 35
- Lipopolysaccharide biosynthesis: 19, 25
- Glyoxylate and dicarboxylate metabolism: 18, 43
- Glycolysis / Gluconeogenesis: 18, 61
- Alanine, aspartate and glutamate metabolism: 18, 51
- Fatty acid elongation: 18, 38
- Histidine metabolism: 17, 40
- Phenylalanine metabolism: 16, 59
- Ubiquinone and other terpenoid-quinone biosynthesis: 15, 28
- Amino sugar and nucleotide sugar metabolism: 14, 14
- Nicotinate and nicotinamide metabolism: 14, 17
- Pantothenate and CoA biosynthesis: 13, 16
- Folate biosynthesis: 13, 14
- Lysine biosynthesis: 13, 21
- Valine, leucine and isoleucine degradation: 13, 45
- Pyruvate metabolism: 12, 22
- Fatty Acid Degradation: 12, 61
- Citrate cycle (TCA cycle): 12, 21
- Pentose and glucuronate interconversions: 11, 21
- Valine, leucine and isoleucine biosynthesis: 11, 17
- Riboflavin metabolism: 10, 10
- Vitamin B6 metabolism: 10, 8
- Tyrosine metabolism: 10, 20
- Terpenoid backbone biosynthesis: 10, 8
- Starch and sucrose metabolism: 9, 7
- Thiamine metabolism: 9, 8
- Fructose and mannose metabolism: 9, 11
- Ascorbate and aldarate metabolism: 9, 10
- Tryptophan metabolism: 8, 12
- Benzoate degradation: 8, 16
- Propanoate metabolism: 8, 24
- One carbon pool by folate: 8, 12
- biotin biosynthesis I: 8, 12
- Galactose metabolism: 7, 14
- Streptomycin biosynthesis: 7, 14
- Peptidoglycan biosynthesis: 7, 6
- Exchange and demand reactions: 6, 0
- Phosphonate and phosphinate metabolism: 6, 13
- Sulfur metabolism: 6, 7
- Glycerophospholipid metabolism: 6, 5
- molybdenum cofactor biosynthesis: 6, 7
- Nitrogen metabolism: 5, 9
- Glutathione metabolism: 5, 16
- Lysine degradation: 5, 4
- beta-Alanine metabolism: 5, 26
- Methane metabolism: 5, 9
- Biotin metabolism: 5, 4
- Inositol phosphate metabolism: 5, 4
- Carbon fixation in photosynthetic organisms: 4, 9
- Taurine and hypotaurine metabolism: 4, 6
- Synthesis and degradation of ketone bodies: 4, 10
- superpathway of chorismate metabolism: 4, 5
- Glycerolipid metabolism: 4, 33
- Aminobenzoate degradation: 4, 6
- D-Glutamine and D-glutamate metabolism: 3, 3
- D-Alanine metabolism: 3, 5
- Carotenoid biosynthesis: 3, 2
- adenosylcobalamin biosynthesis II (aerobic): 3, 2
- Butanoate metabolism: 2, 21
- Caprolactam degradation: 2, 5
- catechol degradation to beta-ketoadipate: 2, 4
- long-chain fatty acid activation: 2, 19
- glycerol-3-phosphate to cytochrome bo oxidase electron transfer: 2, 1
- Lipid A-core biosynthesis (E. coli K-12): 2, 3
- aerobic respiration I (cytochrome c): 2, 16
- bis(guanylyl molybdenum cofactor) biosynthesis: 2, 1
- (aminomethyl)phosphonate degradation: 1, 3
- iron reduction and absorption: 1, 0
- pyruvate fermentation to acetate and lactate I: 1, 3
- superoxide radicals degradation: 1, 3
- Carbon fixation pathways in prokaryotes: 1, 2
- Chloroalkane and chloroalkene degradation: 1, 1
- pentose phosphate pathway (oxidative branch) I: 1, 3
- trehalose biosynthesis I: 1, 3
- beta-alanine biosynthesis II: 1, 1
- glycerol degradation V: 1, 2
- choline-O-sulfate degradation: 1, 1
- superpathway of (Kdo)2-lipid A biosynthesis: 1, 1
- L-idonate degradation: 1, 1
- L-lysine biosynthesis I: 1, 2
- L-carnitine degradation II: 1, 1
- phenylmercury acetate degradation: 1, 2
- Biosynthesis of siderophore group nonribosomal peptides: 1, 4
- Selenocompound metabolism: 1, 1
- aminopropanol phosphate biosynthesis II: 1, 1
- Cyanoamino acid metabolism: 1, 5
- 2-deoxy-D-glucose 6-phosphate degradation: 1, 1
- Styrene degradation: 1, 2
- rubber biosynthesis: 1, 1
- poly(ribitol phosphate) wall teichoic acid biosynthesis I (B. subtilis): 1, 1
- superpathway of purine nucleotides de novo biosynthesis II: 1, 1
- formaldehyde oxidation II (glutathione-dependent): 1, 3
- oxalate degradation II: 1, 2
- ophiobolin F biosynthesis: 1, 1
- glycerol degradation I: 1, 1
- Geraniol degradation: 1, 2
- 9-decynoate biosynthesis: 1, 7
- enterobacterial common antigen biosynthesis: 1, 2
- ATP biosynthesis: 1, 10
- superpathway of histidine, purine, and pyrimidine biosynthesis: 1, 1
- ketogluconate metabolism: 1, 1
- mixed acid fermentation: 1, 1
- superpathway of methylglyoxal degradation: 1, 1
- pyruvate to cytochrome bo oxidase electron transfer: 1, 2
- spermine and spermidine degradation I: 1, 1
- pyruvate fermentation to hexanol (engineered): 1, 1
- heterolactic fermentation: 1, 2
- thiamine diphosphate biosynthesis I (E. coli): 1, 1
- lipoate biosynthesis and incorporation III (Bacillus): 1, 1
- L-lysine degradation VII: 1, 0
- ethylmalonyl-CoA pathway: 1, 1
- guanylyl molybdenum cofactor biosynthesis: 1, 1
- glycogen degradation I: 1, 1
- superpathway of fucose and rhamnose degradation: 1, 1
- cytidylyl molybdenum cofactor biosynthesis: 1, 1
- thiazole biosynthesis II (aerobic bacteria): 1, 1
- biotin biosynthesis II: 1, 1
- L-lysine degradation V: 1, 1
- pyoverdine I biosynthesis: 1, 1
- methylerythritol phosphate pathway I: 1, 1
- methanogenesis from H2 and CO2: 1, 1
- prenylated FMNH2 biosynthesis: 1, 4

Biomass reaction GramNegativeBiomass auto biomass: 40.1102 ATP + 35.5403 H2O + 0.00280616 Thiamine diphosphate + 0.00280616 Riboflavin + 0.00280616 Fe2+ + 0.00280616 Iron (Fe3+) + 0.00280616 Nicotinamide adenine dinucleotide + 0.00280616 Nicotinamide adenine dinucleotide phosphate + 0.219088 L-Glutamate + 0.219088 L-Glutamine + 0.00280616 Coenzyme A + 0.0908319 UTP + 0.00280616 Flavin adenine dinucleotide oxidized + 0.00280616 FMN + 0.00280616 Pyridoxal 5'-phosphate + 0.127801 L-Methionine + 0.00280616 S-Adenosyl-L-methionine + 0.179456 L-Serine + 0.427934 L-Alanine + 0.00280616 Reduced glutathione + 0.00280616 Protoheme + 0.135407 GTP + 0.200831 L-Aspartate + 0.50987 Glycine + 0.00280616 UDP-N-acetyl-D-glucosamine + 0.285438 L-Lysine + 0.200831 L-Asparagine + 0.00280616 Sulfate + 0.246697 L-Arginine + 0.0841036 CTP + 0.00280616 Putrescine + 0.184355 L-Proline + 0.0472019 L-Tryptophan + 0.154519 L-Phenylalanine + 0.120677 L-Tyrosine + 0.211073 L-Threonine + 0.0761465 L-Cysteine + 0.00280616 5,6,7,8-Tetrahydrofolate + 0.00280616 10-Formyltetrahydrofolate + 0.00280616 5-Methyltetrahydrofolate + 0.00280616 Biotin + 0.375389 L-Leucine + 0.0124306 DATP + 0.0792636 L-Histidine + 0.352233 L-Valine + 0.00280616 Adenosylcobalamin + 0.019607 DGTP + 0.00280616 Spermidine + 0.0124306 DTTP + 0.241799 L-Isoleucine + 0.019607 DCTP + 0.00280616 Siroheme + 0.00280616 Co2+ + 0.0250106 Undecaprenyl diphosphate + 0.00280616 Zinc + 0.00280616 Potassium + 0.00280616 ACP + 0.00280616 Calcium + 0.00280616 Copper + 0.00280616 Magnesium + 0.00280616 Manganese + 0.0311453 Phosphatidylethanolamine (dioctadecanoyl, n-C18:0) + 0.0311453 Phosphatidylglycerol (dioctadecanoyl, n-C18:0) + 0.00280616 Chloride + 0.00280616 Ubiquinone-8 + 0.00280616 Menaquinone 8 + 0.00280616 2-Demethylmenaquinone 8 + 0.0250106 Core oligosaccharide lipid A + 0.0250106 PGP + 0.0311453 Cardiolipin (tetraoctadecanoyl, n-C18:0) + proteinsynth + dnarep + rnatrans => 40 H+ + 40 ADP + 39.9972 Phosphate + Biomass: total + 0.484593 Diphosphate + 0.00280616 5,6-Dimethylbenzimidazole + 0.00280616 Cobinamide + 0.00280616 Apoprotein + 0.0250106 PGPm1